taurine biosynthesis II in Pelvetia canaliculata
Subsystem of phaeogem Pelvetia canaliculata, a genome-scale metabolic model of Pelvetia canaliculata. It holds 3 reactions and 2 genes.

1. Cysteamine:oxygen oxidoreductase
   dioxygen + cysteamine => H+ + hypotaurine  (cytosol)
   Genes: P_canaliculata_contig11884_2414_1

2. hypotaurine:NAD+ oxidoreductase
   hypotaurine + H2O + NAD+ => taurine + NADH + H+  (cytosol)

3. (R)-4'-Phosphopantothenate:L-cysteine ligase
   (R)-4'-phosphopantothenate + L-cysteine + ATP => H+ + (R)-4'-phosphopantothenoyl-L-cysteine + diphosphate + AMP  (cytosol)
   Genes: P_canaliculata_contig237_11453_1

Genes: P_canaliculata_contig11884_2414_1, P_canaliculata_contig237_11453_1